16bestgem Scytosiphon promiscuus MALE: NAD salvage pathway I (PNC VI cycle)
Organism: Scytosiphon promiscuus
4 reactions and 4 genes.

1. Nicotinate D-ribonucleotide:pyrophosphate phosphoribosyltransferase
   nicotinate + 5-phospho-α-D-ribose 1-diphosphate + ATP + H2O → β-nicotinate D-ribonucleotide + diphosphate + ADP + phosphate  (cytosol)
   Genes: S_promiscuus_M_contig1_703_1

2. ATP:nicotinamide-nucleotide adenylyltransferase
   β-nicotinate D-ribonucleotide + ATP + H+ → nicotinate adenine dinucleotide + diphosphate  (cytosol)
   Genes: (S_promiscuus_M_contig26_7803_1) or (S_promiscuus_M_contig9_18647_1)

3. Deamido-NAD+:L-glutamine amido-ligase (AMP-forming)
   ATP + nicotinate adenine dinucleotide + L-glutamine + H2O → H+ + L-glutamate + AMP + diphosphate + NAD+  (cytosol)
   Genes: S_promiscuus_M_contig4_12648_1

4. NAD+ synthase
   ammonium + ATP + nicotinate adenine dinucleotide → AMP + diphosphate + NAD+ + H+  (cytosol)
   Genes: S_promiscuus_M_contig4_12648_1

Genes: S_promiscuus_M_contig4_12648_1, S_promiscuus_M_contig26_7803_1, S_promiscuus_M_contig9_18647_1, S_promiscuus_M_contig1_703_1